L-lysine biosynthesis via DAP pathway in Thiorhodococcus drewsii AZ1

Class: Amino-acid biosynthesis. Proteins placed by automatic annotation (unreviewed entries).

Sub-pathway: (S)-tetrahydrodipicolinate from L-aspartate
Step 1 of 4: aspartate kinase (EC 2.7.2.4). Genes: ThidrDRAFT_2613 (G2E2V0)
  L-aspartate + ATP = 4-phospho-L-aspartate + ADP [RHEA:23776]
Step 2 of 4: aspartate-semialdehyde dehydrogenase (EC 1.2.1.11). Genes: asd (ThidrDRAFT_3811, G2E698)
  L-aspartate 4-semialdehyde + phosphate + NADP(+) = 4-phospho-L-aspartate + NADPH + H(+) [RHEA:24284]
Step 3 of 4: 4-hydroxy-tetrahydrodipicolinate synthase (EC 4.3.3.7). Genes: dapA (ThidrDRAFT_4124, G2E761)
  L-aspartate 4-semialdehyde + pyruvate = (2S,4S)-4-hydroxy-2,3,4,5-tetrahydrodipicolinate + H2O + H(+) [RHEA:34171]
Step 4 of 4: 4-hydroxy-tetrahydrodipicolinate reductase (EC 1.17.1.8). Genes: dapB (ThidrDRAFT_1894, G2E0S1)
  (S)-2,3,4,5-tetrahydrodipicolinate + NADP(+) + H2O = (2S,4S)-4-hydroxy-2,3,4,5-tetrahydrodipicolinate + NADPH + H(+) [RHEA:35331]
  (S)-2,3,4,5-tetrahydrodipicolinate + NAD(+) + H2O = (2S,4S)-4-hydroxy-2,3,4,5-tetrahydrodipicolinate + NADH + H(+) [RHEA:35323]

Sub-pathway: LL-2,6-diaminopimelate from (S)-tetrahydrodipicolinate (succinylase route)
Step 1 of 3: 2,3,4,5-tetrahydropyridine-2,6-dicarboxylate N-succinyltransferase (EC 2.3.1.117). Genes: dapD (ThidrDRAFT_4442, G2E828)
  (S)-2,3,4,5-tetrahydrodipicolinate + succinyl-CoA + H2O = (S)-2-succinylamino-6-oxoheptanedioate + CoA [RHEA:17325]
Step 3 of 3: succinyl-diaminopimelate desuccinylase (EC 3.5.1.18). Genes: dapE (ThidrDRAFT_4444, G2E830)
  N-succinyl-(2S,6S)-2,6-diaminopimelate + H2O = (2S,6S)-2,6-diaminopimelate + succinate [RHEA:22608]

Sub-pathway: DL-2,6-diaminopimelate from LL-2,6-diaminopimelate
Step 1 of 1: diaminopimelate epimerase (EC 5.1.1.7). Genes: dapF (ThidrDRAFT_0067, G2DW06)
  (2S,6S)-2,6-diaminopimelate = meso-2,6-diaminopimelate [RHEA:15393]

Sub-pathway: L-lysine from DL-2,6-diaminopimelate
Step 1 of 1: diaminopimelate decarboxylase (EC 4.1.1.20). Genes: lysA (ThidrDRAFT_0065, G2DW04)
  meso-2,6-diaminopimelate + H(+) = L-lysine + CO2 [RHEA:15101]
